One subsystem of Gut microbiome atlas model msp_1332, a genome-scale metabolic model of unclassified Christensenellaceae-Catabacteriaceae (metagenomic species pangenome msp_1332): 10 reactions.
The model file names no subsystems; reactions are grouped by the subsystem or pathway that their identifiers have in BiGG, VMH, KEGG or MetaCyc, so a group may be only a fragment of its pathway.

- NADPH + H+ + 5-FU -> NADP + 5-Fluorodihydrouracil in the cytosol. 5,6-dihydro-5-fluorouracil:NADP+ 5-oxidoreductase (EC 1.3.1.2), no gene assigned.
- H2O + 5-Fluorodihydrouracil -> H+ + 2-Fluoro-3-ureidopropionic acid in the cytosol. 5,6-dihydro-5-fluorouracil amidohydrolase (EC 3.5.2.2), no gene assigned.
- ATP + 5-Fluorouridine <-> ADP + 5-Fluorouridine monophosphate in the cytosol. ATP:5-fluorouridine 5'-phosphotransferase (EC 2.7.1.48), no gene assigned.
- 2 H2O + 2 O2 + Mercaptopurine -> 2 H2O2 + 6-Thiourate in the cytosol. 6-mercaptopurin:oxygen oxidoreductase (EC 1.17.3.2), no gene assigned.
- PRPP + Mercaptopurine <-> PPi + 6-Thioinosine 5'-monophosphate in the cytosol. 6-thioinosine 5'-monophosphate:diphosphate (EC 2.4.2.8), no gene assigned.
- H2O + NAD + 6-Thioinosine 5'-monophosphate <-> NADH + H+ + 6-Thioxanthine 5'-monophosphate in the cytosol. 6-thioinosine 5'-monophosphate:NAD+ oxidoreductase (EC 1.1.1.205), no gene assigned.
- PRPP + 6-Methylmercaptopurine -> PPi + 6-Methylthioinosine-5'-monophosphate in the cytosol. 6-methylthiopurine 5'-monophosphate ribonucleotide:diphosphate (EC 2.4.2.8), no gene assigned.
- PRPP + Thioguanine <-> PPi + 6-Thioguanosine monophosphate in the cytosol. 6-thioguanosine monophosphate:diphosphate (EC 2.4.2.8), no gene assigned.
- PPi + AMP + L-Glutamate + H+ + 6-Thioguanosine monophosphate -> H2O + ATP + L-Glutamine + 6-Thioxanthine 5'-monophosphate in the cytosol. 6-thioxanthine 5'-monophosphate:L-glutamine amido-ligase (EC 6.3.5.2), no gene assigned.
- H2O + SN-38G -> Glucuronate + SN-38 in the cytosol. SN38 glucuronide glucuronosohydrolase (EC 3.2.1.31), no gene assigned.

Subsystem: Drug metabolism - other enzymes